Cholesterol metabolism in Erysipelatoclostridium ramosum ERR1203924
Subsystem of AGORA2 Erysipelatoclostridium ramosum ERR1203924, a genome-scale metabolic model of Erysipelatoclostridium ramosum ERR1203924, version 2.01. It holds 4 reactions and 3 genes.

1. Dimethylallyltranstransferase, EC 2.5.1.1
   Dimethylallyl diphosphate + Isopentenyl diphosphate -> Geranyl diphosphate + Diphosphate  (cytosol)
   Genes: ERR1203924.contigs.RAST.CDS.1460 and unknown genes
   Rhea 22411; KEGG R01658; MetaNetX MNXR97512

2. Geranyltranstransferase, EC 2.5.1.10
   Geranyl diphosphate + Isopentenyl diphosphate -> Farnesyl diphosphate + Diphosphate  (cytosol)
   Genes: unknown genes and ERR1203924.contigs.RAST.CDS.1460
   Rhea 19364; KEGG R02003; MetaNetX MNXR99634

3. Farnesyltranstransferase, EC 2.5.1.29
   Farnesyl diphosphate + Isopentenyl diphosphate -> 2-trans,6-trans,10-trans-geranylgeranyl diphosphate(3-) + Diphosphate  (cytosol)
   Genes: ERR1203924.contigs.RAST.CDS.2753
   MetaNetX MNXR55435

4. Farnesyltranstransferase (Trans, Trans, Cis-Geranylgeranyl Diphosphate-Generating), EC 2.5.1.-
   Farnesyl diphosphate + Isopentenyl diphosphate -> Diphosphate + trans,trans,cis-Geranylgeranyl diphosphate  (cytosol)
   Genes: ERR1203924.contigs.RAST.CDS.1507
   MetaNetX MNXR99666

Genes: ERR1203924.contigs.RAST.CDS.1460, ERR1203924.contigs.RAST.CDS.2753, ERR1203924.contigs.RAST.CDS.1507